MapMan bin: DNA damage response > DNA damage sensing and signalling > ATM pathway
Species: Glycine max
Database: MapMan bin assignment (MapMan store resource 533)
Identifier: 14.1.1
Parent bin: DNA damage response > DNA damage sensing and signalling
Child terms with annotated genes: DNA damage response > DNA damage sensing and signalling > ATM pathway > MRN damage sensor complex (4); DNA damage response > DNA damage sensing and signalling > ATM pathway > DNA double-strand break transducer kinase (ATM) (1)

DNA damage response > DNA damage sensing and signalling > ATM pathway > MRN damage sensor complex (4):
- LOC100818545 (DNA repair protein RAD50)
- LOC100801335 (double-strand break repair protein MRE11)
- LOC100783205 (nijmegen breakage syndrome 1 protein)
- LOC100789459 (nijmegen breakage syndrome 1 protein)

DNA damage response > DNA damage sensing and signalling > ATM pathway > DNA double-strand break transducer kinase (ATM) (1):
- LOC100788458 (serine/threonine-protein kinase ATM)
